O-Antigen repeat unit biosynthesis - Glacieibacterium megasporae
KEGG pathway pmea00542
Organism: Glacieibacterium megasporae (Prokaryotes > Bacteria > Alphaproteobacteria > Glacieibacterium)
The steps and any description are KEGG's general ones. This genome's genes are matched to them by orthology.
Class: Metabolism > Glycan biosynthesis and metabolism

[Genes]
- KTC28_10700: undecaprenyl/decaprenyl-phosphate alpha-N-acetylglucosaminyl 1-phosphate transferase [K02851; EC 2.7.8.33, 2.7.8.35]
